Type IV secretion system in Collimonas fungivorans Ter331

Genome GCF_000221045.1 (Betaproteobacteria); 1 of 18 orthologous groups present.

- VirJ, Type IV secretion/DNA transfer system protein VirJ (COG3946): CFU_RS12035 (WP_014006314.1, 464 aa)
Not found in this genome: VirB1 (COG6031), VirB2 (COG3838), VirB3 (COG3702), VirB4 (COG3451), VirB5 (COG6032), VirB6 (COG3704), VirB7 (COG6033), VirB8 (COG3736), VirB9 (COG3504), VirB10 (COG2948), VirB11 (COG0630), VirD2 (COG3843), VirD4 (COG3505), TraF (COG4959), TrbD (COG5268), TrbF (COG3701), TrbL (COG3846)
